Phenylalanine metabolism in Aeromonas caviae FDAARGOS 75
Subsystem of AGORA2 Aeromonas caviae FDAARGOS 75, a genome-scale metabolic model of Aeromonas caviae FDAARGOS 75, version 2.01. It holds 13 reactions and 16 genes.

- D-Erythrose 4-phosphate + H2O + Phosphoenolpyruvate => 2-Dehydro-3-deoxy-D-arabino-heptonate 7-phosphate + phosphate in the cytosol. 3-deoxy-D-arabino-heptulosonate 7-phosphate synthetase (EC 4.1.2.15), encoded by unknown genes and (Aeromonas_caviae_FDAARGOS_75__.RAST.CDS.2468 or Aeromonas_caviae_FDAARGOS_75__.RAST.CDS.3287 or Aeromonas_caviae_FDAARGOS_75__.RAST.CDS.3553 or Aeromonas_caviae_FDAARGOS_75__.RAST.CDS.2152).
- 2-Dehydro-3-deoxy-D-arabino-heptonate 7-phosphate => 3-Dehydroquinate + phosphate in the cytosol. 3-dehydroquinate synthase (EC 4.2.3.4), encoded by Aeromonas_caviae_FDAARGOS_75__.RAST.CDS.3891.
- 3-Dehydroquinate => 3-Dehydroshikimate + H2O in the cytosol. 3-dehydroquinate dehydratase, irreversible (EC 4.2.1.10), encoded by Aeromonas_caviae_FDAARGOS_75__.RAST.CDS.4036.
- 3-Dehydroshikimate + H+ + NADPH <=> NADP+ + Shikimate in the cytosol. shikimate dehydrogenase (EC 1.1.1.25), encoded by Aeromonas_caviae_FDAARGOS_75__.RAST.CDS.598.
- ATP + Shikimate => ADP + H+ + Shikimate 5-phosphate in the cytosol. shikimate kinase (EC 2.7.1.71), encoded by Aeromonas_caviae_FDAARGOS_75__.RAST.CDS.3892.
- Phosphoenolpyruvate + Shikimate 5-phosphate <=> 5-O-(1-Carboxyvinyl)-3-phosphoshikimate + phosphate in the cytosol. 3-phosphoshikimate 1-carboxyvinyltransferase (EC 2.5.1.19), encoded by Aeromonas_caviae_FDAARGOS_75__.RAST.CDS.3288.
- 5-O-(1-Carboxyvinyl)-3-phosphoshikimate => chorismate + phosphate in the cytosol. chorismate synthase (EC 4.2.3.5), encoded by Aeromonas_caviae_FDAARGOS_75__.RAST.CDS.2823.
- L-Arogenate + Oxaloacetate <=> L-aspartate + Prephenate in the cytosol. L-arogenate:2-oxoglutarate aminotransferase (EC 2.6.1.57), encoded by Aeromonas_caviae_FDAARGOS_75__.RAST.CDS.2371 or Aeromonas_caviae_FDAARGOS_75__.RAST.CDS.1523.
- H+ + Prephenate => CO2 + H2O + keto-phenylpyruvate in the cytosol. prephenate dehydratase (EC 4.2.1.51), encoded by Aeromonas_caviae_FDAARGOS_75__.RAST.CDS.1806.
- 2-Oxoglutarate + L-phenylalanine <=> L-glutamate + keto-phenylpyruvate in the cytosol. Phenylalanine Transaminase (EC 2.6.1.1, 2.6.1.42, 2.6.1.5, 2.6.1.57, 2.6.1.58, 2.6.1.9), encoded by (Aeromonas_caviae_FDAARGOS_75__.RAST.CDS.2371 or Aeromonas_caviae_FDAARGOS_75__.RAST.CDS.1523) or (unknown gene and Aeromonas_caviae_FDAARGOS_75__.RAST.CDS.2984).
- O2 + keto-phenylpyruvate => 2-Hydroxyphenylacetate + CO2 in the cytosol. Phenylpyruvate:Oxygen Oxidoreductase (Hydroxylating, Decarboxylating) (EC 1.13.11.27), encoded by Aeromonas_caviae_FDAARGOS_75__.RAST.CDS.2543.
- O2 + L-phenylalanine + 5,6,7,8-tetrahydrobiopterin => 6,7-dihydrobiopterin + H2O + L-tyrosine in the cytosol. L-Phenylalanine,tetrahydrobiopterin:oxygen oxidoreductase (EC 1.14.16.1), encoded by Aeromonas_caviae_FDAARGOS_75__.RAST.CDS.3154.
- O2 + L-phenylalanine + 5,6,7,8-tetrahydrobiopterin => 4a-hydroxytetrahydrobiopterin + L-tyrosine in the cytosol. L-Phenylalanine, Tetrahydrobiopterin:Oxygen Oxidoreductase (4-Hydroxylating), encoded by Aeromonas_caviae_FDAARGOS_75__.RAST.CDS.3154.